Organism: Flavobacterium columnare ATCC 49512. Proteins placed by automatic annotation (unreviewed entries).

Sub-pathway: L-homocysteine from S-adenosyl-L-homocysteine
Step 1 of 1: adenosylhomocysteinase (EC 3.13.2.1). Genes: ahcY (FCOL_13495, G8X537)
  S-adenosyl-L-homocysteine + H2O = L-homocysteine + adenosine [RHEA:21708]

Pathway: L-homocysteine biosynthesis (amino-acid biosynthesis) in Flavobacterium columnare ATCC 49512.
